MapMan bin: Lipid metabolism > galactolipid and sulfolipid biosynthesis > monogalactosyldiacylglycerol synthase (MGD)
Species: Davidia involucrata
Database: MapMan bin assignment (PLAZA 5.0)
Identifier: 5.3.2
Parent bin: Lipid metabolism > galactolipid and sulfolipid biosynthesis

Genes assigned to this bin (3):
- Dinv41455
- Dinv03406
- Dinv36459
